Organism: Candidatus Accumulibacter phosphatis. Proteins placed by automatic annotation (unreviewed entries).

Member: UDP-glucose 4-epimerase (EC 5.1.3.2). Genes: ACCUM_1113 (A0A5S4FCG9)
  UDP-alpha-D-glucose = UDP-alpha-D-galactose [RHEA:22168]

Pathway: galactose metabolism (carbohydrate metabolism) in Candidatus Accumulibacter phosphatis.
